Amino sugar and nucleotide sugar metabolism - Rosistilla oblonga
KEGG pathway rol00520
Organism: Rosistilla oblonga (Prokaryotes > Bacteria > Planctomycetota > Rosistilla)
The steps and any description are KEGG's general ones. This genome's genes are matched to them by orthology.
Class: Metabolism > Glycan biosynthesis and metabolism

GDP-Man biosynthesis, Fru-6P => GDP-Man (module M01000, complete in this genome)
(1) D-Fructose 6-phosphate <=> D-Mannose 6-phosphate. D-Mannose 6-phosphate <=> D-Fructose 6-phosphate (R00772, EC 5.3.1.8). Catalysed by mannose-6-phosphate isomerase: yvyI (CA51_01830).
(2) D-Mannose 6-phosphate <=> D-Mannose 1-phosphate (R01818, EC 5.4.2.8). Catalysed by phosphomannomutase: glmM (CA51_15710).
(3) D-Mannose 1-phosphate <=> GDP-mannose. GTP + D-Mannose 1-phosphate <=> Diphosphate + GDP-mannose (R00885, EC 2.7.7.13). Catalysed by mannose-1-phosphate guanylyltransferase: manC (CA51_12300).

UDP-GlcA/GalA biosynthesis, UDP-Glc => UDP-GlcA => UDP-GalA (module M00999, complete in this genome)
(1) UDP-glucose => UDP-glucuronate. UDP-glucose + H2O + 2 NAD+ <=> UDP-glucuronate + 2 NADH + 2 H+ (R00286, EC 1.1.1.22). Catalysed by UDPglucose 6-dehydrogenase: tuaD (CA51_28560).
(2) UDP-glucuronate <=> UDP-D-galacturonate (R01385, EC 5.1.3.6). Catalysed by UDP-glucuronate 4-epimerase: rfbB (CA51_00640).

UDP-MurNAc biosynthesis, Fru-6P => UDP-MurNAc (module M00995, partly present)
(1) D-Fructose 6-phosphate => D-Glucosamine 6-phosphate. L-Glutamine + D-Fructose 6-phosphate <=> L-Glutamate + D-Glucosamine 6-phosphate (R00768, EC 2.6.1.16). Catalysed by glutamine---fructose-6-phosphate transaminase (isomerizing): glmS (CA51_00660).
(2) D-Glucosamine 6-phosphate <=> alpha-D-Glucosamine 1-phosphate. Reaction R02060. No gene is listed for this step.
(3) alpha-D-Glucosamine 1-phosphate => N-Acetyl-alpha-D-glucosamine 1-phosphate. Acetyl-CoA + alpha-D-Glucosamine 1-phosphate <=> CoA + N-Acetyl-alpha-D-glucosamine 1-phosphate (R05332, EC 2.3.1.157). Catalysed by bifunctional UDP-N-acetylglucosamine pyrophosphorylase / glucosamine-1-phosphate N-acetyltransferase: glmU_1 (CA51_46090).
(4) N-Acetyl-alpha-D-glucosamine 1-phosphate => UDP-N-acetyl-alpha-D-glucosamine. UTP + N-Acetyl-alpha-D-glucosamine 1-phosphate <=> Diphosphate + UDP-N-acetyl-alpha-D-glucosamine (R00416, EC 2.7.7.23). Catalysed by UDP-N-acetylglucosamine/UDP-N-acetylgalactosamine diphosphorylase: CA51_48250; bifunctional UDP-N-acetylglucosamine pyrophosphorylase / glucosamine-1-phosphate N-acetyltransferase: glmU_1.
(5) UDP-N-acetyl-alpha-D-glucosamine => UDP-N-acetyl-3-(1-carboxyvinyl)-D-glucosamine. Reaction R00660. No gene is listed for this step.
(6) UDP-N-acetyl-3-(1-carboxyvinyl)-D-glucosamine => UDP-N-acetylmuramate. UDP-N-acetylmuramate + NAD+ <=> UDP-N-acetyl-3-(1-carboxyvinyl)-D-glucosamine + NADH + H+ (R03191, EC 1.3.1.98). Catalysed by UDP-N-acetylmuramate dehydrogenase: murB (CA51_16310). Alternatively: UDP-N-acetylmuramate + NADP+ <=> UDP-N-acetyl-3-(1-carboxyvinyl)-D-glucosamine + NADPH + H+ (R03192, EC 1.3.1.98). Catalysed by UDP-N-acetylmuramate dehydrogenase: murB.

UDP-Glc biosynthesis, Glc => UDP-Glc (module M00549, partly present)
(1) alpha-D-Glucose => alpha-D-Glucose 6-phosphate. ATP + alpha-D-Glucose <=> ADP + alpha-D-Glucose 6-phosphate (R01786, EC 2.7.1.2). Catalysed by glucokinase: glcK_1 (CA51_03160), glcK_2 (CA51_34570).
(2) alpha-D-Glucose 6-phosphate <=> D-Glucose 1-phosphate. D-Glucose 1-phosphate <=> alpha-D-Glucose 6-phosphate (R00959, EC 5.4.2.2). Catalysed by phosphoglucomutase: pgcA (CA51_15720).
(3) D-Glucose 1-phosphate <=> UDP-glucose. Reaction R00289. No gene is listed for this step.

Further reactions
  N-Acetyl-alpha-D-galactosamine 1-phosphate <=> UDP-N-acetyl-D-galactosamine. UTP + N-Acetyl-alpha-D-galactosamine 1-phosphate <=> Diphosphate + UDP-N-acetyl-D-galactosamine (R10183, EC 2.7.7.83). Catalysed by UDP-N-acetylglucosamine/UDP-N-acetylgalactosamine diphosphorylase: CA51_48250.
  UDP-glucuronate => UDP-D-xylose. UDP-glucuronate <=> UDP-D-xylose + CO2 (R01384, EC 4.1.1.35). Catalysed by UDP-glucuronate decarboxylase: CA51_27330.
  alpha-D-Galactose 1-phosphate <=> UDP-alpha-D-galactose. UDP-glucose + alpha-D-Galactose 1-phosphate <=> D-Glucose 1-phosphate + UDP-alpha-D-galactose (R00955, EC 2.7.7.12). Catalysed by UDPglucose--hexose-1-phosphate uridylyltransferase: galT (CA51_14450).
  UDP-glucose <=> UDP-alpha-D-galactose (R00291, EC 5.1.3.2). Catalysed by UDP-glucose 4-epimerase: CA51_06170, arnA (CA51_21510), galE (CA51_42810).
  D-Glucosamine 6-phosphate => D-Fructose 6-phosphate. D-Glucosamine 6-phosphate + H2O <=> D-Fructose 6-phosphate + Ammonia (R00765, EC 3.5.99.6). Catalysed by glucosamine-6-phosphate deaminase: nagB_1 (CA51_17770), nagB_2 (CA51_28910), nagB_3 (CA51_40170).
  UDP-N-acetyl-alpha-D-glucosamine <=> UDP-N-acetyl-D-mannosamine (R00420, EC 5.1.3.14). Catalysed by UDP-N-acetylglucosamine 2-epimerase (non-hydrolysing): wecB_1 (CA51_24440), wecB_2 (CA51_25950).
  N-Acetyl-D-glucosamine <=> N-Acetyl-D-mannosamine (R01207, EC 5.1.3.8). Catalysed by N-acylglucosamine 2-epimerase: bfce (CA51_38040).
  N-Acetyl-D-glucosamine 6-phosphate => D-Glucosamine 6-phosphate. N-Acetyl-D-glucosamine 6-phosphate + H2O <=> D-Glucosamine 6-phosphate + Acetate (R02059, EC 3.5.1.25). Catalysed by N-acetylglucosamine-6-phosphate deacetylase: nagA (CA51_17760).
  alpha-D-Glucose 6-phosphate <=> beta-D-Fructose 6-phosphate (R02740, EC 5.3.1.9). Catalysed by glucose-6-phosphate isomerase: pgi_1 (CA51_00810), pgi_2 (CA51_28500).
  alpha-D-Glucose 6-phosphate <=> D-Fructose 6-phosphate (R13199, EC 5.3.1.9). Catalysed by glucose-6-phosphate isomerase: pgi_1, pgi_2.
  D-Glucose 1-phosphate <=> ADP-glucose. ATP + D-Glucose 1-phosphate <=> Diphosphate + ADP-glucose (R00948, EC 2.7.7.27). Catalysed by glucose-1-phosphate adenylyltransferase: glgC_1 (CA51_02440), glgC_2 (CA51_16470).
  GDP-L-fucose <=> GDP-4-dehydro-6-deoxy-D-mannose. GDP-L-fucose + NADP+ <=> GDP-4-dehydro-6-deoxy-D-mannose + NADPH + H+ (R05692, EC 1.1.1.271). Catalysed by GDP-L-fucose synthase: fcl (CA51_20190).
  D-Fructose => D-Fructose 6-phosphate. ATP + D-Fructose <=> ADP + D-Fructose 6-phosphate (R00760, EC 2.7.1.4). Catalysed by fructokinase: kdgK_3 (CA51_37720).

Other genes on the map
  wbpA (CA51_11650): UDP-N-acetyl-D-glucosamine 6-dehydrogenase [K13015; EC 1.1.1.136]
  gfo_3 (CA51_12660): Glucose--fructose oxidoreductase precursor [K13020; EC 1.1.1.335]
  fdtC_1 (CA51_14950): dTDP-3-amino-3,6-dideoxy-alpha-D-galactopyranose 3-N-acetyltransferase [K13018; EC 2.3.1.201]
  pseB (CA51_18050): UDP-N-acetylglucosamine 4,6-dehydratase (inverting) [K15894; EC 4.2.1.115]
  pseI (CA51_18000): Pseudaminic acid synthase [K15898; EC 2.5.1.97]
  neuA (CA51_18030): CMP-N,N'-diacetyllegionaminic acid synthase [K15899; EC 2.7.7.81]
  gmd_1 (CA51_21800): GDP-mannose 4,6-dehydratase [K01711; EC 4.2.1.47]
  gmd_2 (CA51_25970): GDP-mannose 4,6-dehydratase [K01711; EC 4.2.1.47]
  rfbE (CA51_25980): CDP-paratose 2-epimerase [K12454; EC 5.1.3.10]

Modules complete in this genome
  UDP-GlcA/GalA biosynthesis, UDP-Glc => UDP-GlcA => UDP-GalA (M00999)
  GDP-Man biosynthesis, Fru-6P => GDP-Man (M01000)
